Cholesterol metabolism in Rubrobacter xylanophilus DSM 9941
Subsystem of AGORA2 Rubrobacter xylanophilus DSM 9941, a genome-scale metabolic model of Rubrobacter xylanophilus DSM 9941, version 2.01. It holds 4 reactions and 4 genes.

reaction | equation | compartment | EC | gene rule | PMID
Dimethylallyltranstransferase | Dimethylallyl diphosphate + Isopentenyl diphosphate → Geranyl diphosphate + Diphosphate | cytosol | 2.5.1.1 | unknown genes and (RXYL_RS07410 or RXYL_RS13760) | -
Geranyltranstransferase | Geranyl diphosphate + Isopentenyl diphosphate → Farnesyl diphosphate + Diphosphate | cytosol | 2.5.1.10 | unknown genes and (RXYL_RS07410 or RXYL_RS13760) and unknown gene | -
Farnesyltranstransferase | Farnesyl diphosphate + Isopentenyl diphosphate → 2-trans,6-trans,10-trans-geranylgeranyl diphosphate(3-) + Diphosphate | cytosol | 2.5.1.29 | RXYL_RS09895 | -
Farnesyltranstransferase (Trans, Trans, Cis-Geranylgeranyl Diphosphate-Generating) | Farnesyl diphosphate + Isopentenyl diphosphate → Diphosphate + trans,trans,cis-Geranylgeranyl diphosphate | cytosol | 2.5.1.- | RXYL_RS07140 | -

Genes: RXYL_RS07410, RXYL_RS13760, RXYL_RS09895, RXYL_RS07140